Chorismate biosynthesis in Streptomyces violaceusniger

Class: Metabolic intermediate biosynthesis. Proteins placed by automatic annotation (unreviewed entries).

Sub-pathway: chorismate from D-erythrose 4-phosphate and phosphoenolpyruvate
Step 1 of 7: 3-deoxy-7-phosphoheptulonate synthase (EC 2.5.1.54). Genes: aroH (SVIO_035290, A0A4D4L176)
  D-erythrose 4-phosphate + phosphoenolpyruvate + H2O = 7-phospho-2-dehydro-3-deoxy-D-arabino-heptonate + phosphate [RHEA:14717]
Step 3 of 7: 3-dehydroquinate dehydratase (EC 4.2.1.10). Genes: rifJ (SVIO_015340, A0A4D4KNQ0), aroQ_1 (SVIO_003990, A0A4D4KSB7), aroQ_2 (SVIO_096500, A0A4D4LL17)
  3-dehydroquinate = 3-dehydroshikimate + H2O [RHEA:21096]
Step 5 of 7: shikimate kinase (EC 2.7.1.71). Genes: aroK (SVIO_087140, A0A4D4L928)
  shikimate + ATP = 3-phosphoshikimate + ADP + H(+) [RHEA:13121]
Step 6 of 7: 3-phosphoshikimate 1-carboxyvinyltransferase (EC 2.5.1.19). Genes: aroA1 (SVIO_070520, A0A4D4LES1)
  3-phosphoshikimate + phosphoenolpyruvate = 5-O-(1-carboxyvinyl)-3-phosphoshikimate + phosphate [RHEA:21256]

Not placed at a step:
Other members. Genes: SVIO_087130 (A0A4D4LG30)
